DTTP biosynthesis in Halobacteriovorax marinus SJ

Class: Pyrimidine metabolism. Proteins placed by automatic annotation (unreviewed entries).

Member: thymidylate synthase (EC 2.1.1.45). Genes: thyA (BMS_1683, E1X1D1)
  dUMP + (6R)-5,10-methylene-5,6,7,8-tetrahydrofolate = 7,8-dihydrofolate + dTMP [RHEA:12104]
